Organism: Paracoccus haeundaensis. Proteins placed by automatic annotation (unreviewed entries).

Sub-pathway: pyridoxal 5'-phosphate from pyridoxine 5'-phosphate
Step 1 of 1: pyridoxal 5'-phosphate synthase (EC 1.4.3.5). Genes: pdxH (FHD67_01445, A0A5C4RBM6)
  pyridoxine 5'-phosphate + O2 = pyridoxal 5'-phosphate + H2O2 [RHEA:15149]
  pyridoxamine 5'-phosphate + O2 + H2O = pyridoxal 5'-phosphate + H2O2 + NH4(+) [RHEA:15817]

Pathway: pyridoxal 5'-phosphate salvage (cofactor metabolism) in Paracoccus haeundaensis.
